# Cagra.0706s0004 targets

Organism: Capsella grandiflora
Source: PlantRegMap
Method: promoter scan with the factor's binding motif, no further support

Genes with the motif in their promoter (937):
Cagra.1226s0055, Cagra.6160s0038, Cagra.1671s0384, Cagra.0043s0005, Cagra.0897s0019, Cagra.0050s0084, Cagra.0133s0068, Cagra.2350s0076, Cagra.0003s0035, Cagra.0698s0021, Cagra.1336s0004, Cagra.0450s0025, Cagra.1671s0367, Cagra.0133s0043, Cagra.2374s0020, Cagra.12914s0001, Cagra.5494s0017, Cagra.1261s0007, Cagra.0418s0001, Cagra.1390s0004, Cagra.6160s0028, Cagra.2117s0062, Cagra.0244s0002, Cagra.5249s0004, Cagra.1268s0052,
Cagra.6133s0010, Cagra.2925s0001, Cagra.2098s0063, Cagra.1508s0064, Cagra.1725s0141, Cagra.18315s0005, Cagra.8111s0002, Cagra.1177s0001, Cagra.2238s0008, Cagra.1671s0237, Cagra.0799s0031, Cagra.0686s0012, Cagra.15036s0052, Cagra.5198s0004, Cagra.2481s0010, Cagra.3517s0007, Cagra.1670s0007, Cagra.0946s0008, Cagra.2097s0026, Cagra.2374s0047, Cagra.0860s0012, Cagra.2252s0018, Cagra.3181s0015, Cagra.0007s0003, Cagra.2489s0004,
Cagra.1085s0054, Cagra.1103s0009, Cagra.1317s0058, Cagra.0147s0068, Cagra.18459s0004, Cagra.0484s0001, Cagra.1626s0015, Cagra.2064s0008, Cagra.9785s0006, Cagra.0277s0027, Cagra.1194s0018, Cagra.2236s0033, Cagra.1361s0019, Cagra.0338s0017, Cagra.1336s0010, Cagra.2611s0002, Cagra.0239s0065, Cagra.4396s0047, Cagra.20583s0001, Cagra.2179s0030, Cagra.4396s0019, Cagra.1850s0024, Cagra.1671s0009, Cagra.1361s0007, Cagra.0068s0008,
Cagra.3373s0043, Cagra.0569s0016, Cagra.0301s0105, Cagra.3373s0051, Cagra.5458s0003, Cagra.0005s0008, Cagra.0342s0044, Cagra.0334s0002, Cagra.18388s0001, Cagra.0444s0001, Cagra.0430s0011, Cagra.11298s0003, Cagra.4195s0008, Cagra.1718s0015, Cagra.3954s0006, Cagra.1582s0012, Cagra.0666s0008, Cagra.11298s0002, Cagra.1225s0099, Cagra.1725s0130, Cagra.1427s0010, Cagra.3545s0004, Cagra.3652s0004, Cagra.2240s0015, Cagra.0666s0030,
Cagra.0255s0029, Cagra.12113s0007, Cagra.1194s0029, Cagra.0133s0040, Cagra.3166s0035, Cagra.4441s0003, Cagra.0566s0009, Cagra.0003s0040, Cagra.7309s0002, Cagra.3392s0021, Cagra.4243s0021, Cagra.1626s0016, Cagra.1972s0003, Cagra.7354s0006, Cagra.4395s0157, Cagra.2151s0005, Cagra.1986s0006, Cagra.1398s0033, Cagra.9228s0002, Cagra.12428s0010, Cagra.1264s0013, Cagra.2961s0014, Cagra.1225s0078, Cagra.4190s0011, Cagra.2637s0004,
Cagra.7042s0001, Cagra.2238s0003, Cagra.3954s0005, Cagra.0248s0125, Cagra.1268s0057, Cagra.0605s0005, Cagra.3388s0006, Cagra.0596s0005, Cagra.0380s0054, Cagra.3744s0012, Cagra.1632s0029, Cagra.2897s0023, Cagra.0026s0006, Cagra.3375s0003, Cagra.3271s0001, Cagra.0239s0015, Cagra.0301s0075, Cagra.0876s0038, Cagra.3631s0010, Cagra.0824s0121, Cagra.0239s0019, Cagra.1681s0004, Cagra.0612s0040, Cagra.1725s0055, Cagra.2240s0038,
Cagra.1504s0052, Cagra.4031s0040, Cagra.20753s0001, Cagra.1981s0041, Cagra.4331s0005, Cagra.3501s0013, Cagra.3807s0039, Cagra.14923s0001, Cagra.1655s0046, Cagra.4395s0213, Cagra.0248s0016, Cagra.16435s0014, Cagra.5905s0015, Cagra.3427s0002, Cagra.0154s0013, Cagra.26960s0001, Cagra.3418s0006, Cagra.2098s0057, Cagra.0389s0012, Cagra.1917s0004, Cagra.29993s0001, Cagra.1968s0086, Cagra.1226s0064, Cagra.2240s0039, Cagra.3418s0008,
Cagra.0549s0003, Cagra.0345s0004, Cagra.0568s0070, Cagra.14642s0001, Cagra.9490s0006, Cagra.4894s0020, Cagra.2281s0021, Cagra.0050s0072, Cagra.3782s0015, Cagra.3371s0001, Cagra.0551s0011, Cagra.5346s0002, Cagra.0596s0047, Cagra.8264s0001, Cagra.12609s0004, Cagra.1517s0002, Cagra.4456s0016, Cagra.0316s0023, Cagra.3356s0044, Cagra.12076s0008, Cagra.0891s0080, Cagra.0834s0054, Cagra.1671s0234, Cagra.26559s0001, Cagra.20212s0001,
Cagra.3954s0013, Cagra.0248s0137, Cagra.5017s0006, Cagra.5597s0001, Cagra.0255s0037, Cagra.1085s0078, Cagra.2252s0017, Cagra.2374s0048, Cagra.3517s0012, Cagra.23712s0001, Cagra.0154s0021, Cagra.2248s0026, Cagra.3678s0002, Cagra.0612s0041, Cagra.2175s0002, Cagra.2849s0012, Cagra.2897s0024, Cagra.1664s0002, Cagra.0430s0045, Cagra.0086s0054, Cagra.2494s0012, Cagra.4849s0002, Cagra.0716s0042, Cagra.1655s0063, Cagra.0531s0010,
Cagra.4268s0007, Cagra.0068s0013, Cagra.2346s0005, Cagra.0690s0011, Cagra.2455s0001, Cagra.1891s0003, Cagra.0686s0026, Cagra.1838s0027, Cagra.3696s0012, Cagra.15150s0004, Cagra.6133s0011, Cagra.4395s0224, Cagra.1378s0004, Cagra.1757s0009, Cagra.4137s0006, Cagra.21181s0002, Cagra.2240s0044, Cagra.0154s0003, Cagra.1206s0002, Cagra.1279s0001, Cagra.4902s0005, Cagra.8563s0002, Cagra.0450s0018, Cagra.1062s0058, Cagra.0114s0067,
Cagra.4701s0010, Cagra.1968s0129, Cagra.15150s0003, Cagra.2519s0001, Cagra.4714s0002, Cagra.1225s0029, Cagra.0860s0013, Cagra.1822s0011, Cagra.5518s0001, Cagra.1822s0013, Cagra.1884s0012, Cagra.1777s0034, Cagra.13237s0001, Cagra.3706s0030, Cagra.0906s0009, Cagra.2175s0032, Cagra.2882s0005, Cagra.17308s0002, Cagra.2129s0007, Cagra.5647s0042, Cagra.0684s0032, Cagra.0248s0069, Cagra.8477s0007, Cagra.1966s0001, Cagra.2346s0009,
Cagra.6617s0008, Cagra.12804s0006, Cagra.2117s0038, Cagra.1036s0067, Cagra.4239s0002, Cagra.3793s0015, Cagra.26471s0001, Cagra.0876s0039, Cagra.4824s0004, Cagra.11598s0009, Cagra.0248s0101, Cagra.21612s0001, Cagra.0716s0025, Cagra.6263s0010, Cagra.1562s0003, Cagra.2098s0046, Cagra.3784s0002, Cagra.0534s0024, Cagra.1364s0008, Cagra.0993s0037, Cagra.1777s0035, Cagra.0751s0033, Cagra.0664s0059, Cagra.0542s0008, Cagra.7690s0001,
Cagra.2519s0015, Cagra.24836s0001, Cagra.0917s0050, Cagra.1398s0040, Cagra.2171s0017, Cagra.0605s0047, Cagra.3501s0096, Cagra.7750s0001, Cagra.7623s0002, Cagra.1365s0107, Cagra.22929s0002, Cagra.0110s0010, Cagra.3954s0015, Cagra.1194s0043, Cagra.3706s0013, Cagra.1427s0008, Cagra.1626s0004, Cagra.1317s0057, Cagra.5414s0049, Cagra.23981s0002, Cagra.1655s0047, Cagra.2374s0067, Cagra.1036s0053, Cagra.23063s0003, Cagra.3517s0015,
Cagra.1671s0003, Cagra.1752s0001, Cagra.7937s0002, Cagra.4348s0014, Cagra.0301s0094, Cagra.0301s0112, Cagra.4031s0054, Cagra.1671s0404, Cagra.3542s0003, Cagra.0878s0016, Cagra.1671s0106, Cagra.1655s0012, Cagra.4003s0007, Cagra.5494s0016, Cagra.0154s0037, Cagra.2350s0106, Cagra.0824s0085, Cagra.2527s0002, Cagra.1085s0005, Cagra.4845s0006, Cagra.8839s0001, Cagra.18069s0001, Cagra.1365s0033, Cagra.13365s0007, Cagra.4482s0001,
Cagra.0568s0123, Cagra.4082s0007, Cagra.3134s0010, Cagra.2240s0034, Cagra.5641s0028, Cagra.18121s0005, Cagra.0684s0041, Cagra.0824s0057, Cagra.0434s0052, Cagra.3807s0004, Cagra.2418s0008, Cagra.0495s0040, Cagra.1777s0026, Cagra.2098s0026, Cagra.7102s0001, Cagra.0084s0083, Cagra.1968s0074, Cagra.1968s0115, Cagra.0248s0013, Cagra.0327s0005, Cagra.0799s0044, Cagra.0316s0018, Cagra.2564s0024, Cagra.0363s0001, Cagra.3125s0009,
Cagra.1261s0019, Cagra.1561s0027, Cagra.0342s0058, Cagra.9017s0005, Cagra.1265s0001, Cagra.3373s0062, Cagra.3373s0042, Cagra.2021s0006, Cagra.1111s0023, Cagra.0342s0033, Cagra.0056s0026, Cagra.1383s0010, Cagra.2969s0008, Cagra.0888s0012, Cagra.15997s0001, Cagra.5414s0044, Cagra.3198s0002, Cagra.9017s0004, Cagra.8372s0012, Cagra.0751s0008, Cagra.25917s0013, Cagra.1189s0059, Cagra.8658s0002, Cagra.1365s0126, Cagra.0007s0078,
Cagra.0753s0038, Cagra.1968s0140, Cagra.1013s0028, Cagra.2238s0097, Cagra.2515s0003, Cagra.19320s0001, Cagra.2564s0003, Cagra.2231s0022, Cagra.2506s0003, Cagra.0062s0043, Cagra.1533s0003, Cagra.5627s0001, Cagra.12518s0001, Cagra.5333s0001, Cagra.1036s0018, Cagra.4497s0012, Cagra.4273s0003, Cagra.0301s0078, Cagra.5070s0010, Cagra.0062s0010, Cagra.3356s0060, Cagra.1782s0001, Cagra.3181s0007, Cagra.4395s0126, Cagra.0542s0050,
Cagra.3802s0009, Cagra.0402s0022, Cagra.4091s0026, Cagra.1826s0001, Cagra.0686s0047, Cagra.1655s0004, Cagra.2350s0090, Cagra.1822s0073, Cagra.5647s0023, Cagra.21433s0001, Cagra.6034s0004, Cagra.1262s0023, Cagra.2230s0003, Cagra.1365s0002, Cagra.8477s0009, Cagra.3954s0024, Cagra.2848s0065, Cagra.0932s0004, Cagra.0345s0002, Cagra.4909s0050, Cagra.4395s0011, Cagra.16701s0001, Cagra.2961s0047, Cagra.13768s0011, Cagra.10175s0004,
Cagra.1945s0004, Cagra.0664s0078, Cagra.0701s0031, Cagra.3356s0005, Cagra.2098s0078, Cagra.4440s0013, Cagra.0596s0046, Cagra.1961s0048, Cagra.4909s0034, Cagra.3348s0005, Cagra.3501s0112, Cagra.0906s0026, Cagra.0418s0015, Cagra.0917s0029, Cagra.0535s0005, Cagra.1707s0005, Cagra.1681s0017, Cagra.2519s0043, Cagra.0578s0007, Cagra.2117s0013, Cagra.0134s0005, Cagra.2374s0055, Cagra.1838s0028, Cagra.4395s0190, Cagra.3356s0094,
Cagra.0551s0053, Cagra.4936s0002, Cagra.23892s0001, Cagra.4395s0124, Cagra.12043s0002, Cagra.8839s0002, Cagra.0605s0007, Cagra.3126s0017, Cagra.0117s0006, Cagra.0086s0017, Cagra.1961s0096, Cagra.3267s0001, Cagra.2174s0003, Cagra.2179s0013, Cagra.0909s0007, Cagra.1671s0057, Cagra.3418s0014, Cagra.6617s0004, Cagra.6942s0018, Cagra.0612s0049, Cagra.0993s0043, Cagra.2784s0004, Cagra.0316s0020, Cagra.3976s0003, Cagra.0568s0183,
Cagra.0860s0001, Cagra.1305s0024, Cagra.4701s0011, Cagra.12398s0002, Cagra.1225s0098, Cagra.1226s0027, Cagra.0380s0064, Cagra.0568s0103, Cagra.0551s0039, Cagra.3652s0002, Cagra.2636s0001, Cagra.0925s0051, Cagra.4395s0212, Cagra.4395s0135, Cagra.0568s0069, Cagra.1131s0002, Cagra.0891s0088, Cagra.7526s0010, Cagra.5458s0001, Cagra.1261s0013, Cagra.4698s0001, Cagra.0007s0018, Cagra.4082s0030, Cagra.1735s0008, Cagra.5641s0030,
Cagra.2636s0010, Cagra.4243s0025, Cagra.1968s0010, Cagra.2692s0031, Cagra.10510s0012, Cagra.1393s0003, Cagra.0456s0004, Cagra.2097s0002, Cagra.1891s0021, Cagra.1629s0082, Cagra.7094s0015, Cagra.0605s0078, Cagra.1914s0010, Cagra.0026s0003, Cagra.10427s0035, Cagra.0259s0003, Cagra.0932s0003, Cagra.0173s0011, Cagra.3418s0005, Cagra.28253s0001, Cagra.13153s0001, Cagra.15831s0001, Cagra.3166s0027, Cagra.0244s0009, Cagra.0084s0019,
Cagra.3467s0010, Cagra.17308s0005, Cagra.1968s0100, Cagra.0909s0024, Cagra.3807s0047, Cagra.23315s0001, Cagra.0380s0068, Cagra.15036s0034, Cagra.0568s0013, Cagra.0228s0011, Cagra.2098s0055, Cagra.12328s0001, Cagra.0487s0012, Cagra.2515s0067, Cagra.28728s0001, Cagra.1365s0034, Cagra.30288s0001, Cagra.1216s0007, Cagra.3823s0011, Cagra.2675s0001, Cagra.4395s0210, Cagra.0824s0063, Cagra.5059s0006, Cagra.1725s0133, Cagra.0450s0005,
Cagra.0906s0013, Cagra.4243s0003, Cagra.4622s0012, Cagra.0824s0062, Cagra.5249s0007, Cagra.0558s0005, Cagra.5996s0002, Cagra.2337s0009, Cagra.1456s0002, Cagra.19062s0002, Cagra.1734s0001, Cagra.1671s0151, Cagra.0202s0004, Cagra.0404s0013, Cagra.0824s0086, Cagra.1561s0029, Cagra.6400s0002, Cagra.15951s0001, Cagra.0410s0014, Cagra.1952s0026, Cagra.0434s0064, Cagra.0666s0021, Cagra.2145s0006, Cagra.3545s0006, Cagra.0248s0119,
Cagra.16484s0001, Cagra.0450s0021, Cagra.1189s0035, Cagra.1671s0333, Cagra.9128s0005, Cagra.1317s0051, Cagra.4290s0021, Cagra.0605s0080, Cagra.0839s0004, Cagra.0007s0064, Cagra.1508s0098, Cagra.1671s0219, Cagra.6169s0002, Cagra.11654s0002, Cagra.11101s0002, Cagra.0897s0050, Cagra.0622s0003, Cagra.0568s0189, Cagra.4415s0001, Cagra.0926s0052, Cagra.3517s0035, Cagra.1504s0055, Cagra.29189s0001, Cagra.1671s0021, Cagra.9601s0001,
Cagra.0753s0041, Cagra.14303s0002, Cagra.3373s0022, Cagra.10637s0004, Cagra.0352s0009, Cagra.3427s0006, Cagra.0946s0023, Cagra.0277s0029, Cagra.2098s0014, Cagra.9701s0002, Cagra.4031s0055, Cagra.4395s0170, Cagra.0430s0018, Cagra.0716s0046, Cagra.0450s0004, Cagra.0569s0001, Cagra.5494s0001, Cagra.0736s0037, Cagra.1451s0010, Cagra.2381s0019, Cagra.2495s0025, Cagra.0796s0025, Cagra.1671s0281, Cagra.1085s0024, Cagra.0897s0018,
Cagra.0013s0004, Cagra.0056s0031, Cagra.0334s0022, Cagra.1671s0176, Cagra.1670s0027, Cagra.1013s0021, Cagra.0026s0017, Cagra.2238s0039, Cagra.1305s0009, Cagra.0799s0035, Cagra.13766s0001, Cagra.1659s0006, Cagra.2192s0015, Cagra.0716s0041, Cagra.1383s0016, Cagra.1968s0130, Cagra.1696s0030, Cagra.7352s0007, Cagra.16435s0015, Cagra.25489s0010, Cagra.0255s0001, Cagra.12114s0001, Cagra.0069s0006, Cagra.2233s0002, Cagra.2350s0020,
Cagra.10221s0023, Cagra.0897s0020, Cagra.3373s0024, Cagra.1125s0012, Cagra.5954s0010, Cagra.3924s0019, Cagra.2235s0036, Cagra.2882s0007, Cagra.14421s0001, Cagra.3631s0004, Cagra.0824s0020, Cagra.5414s0028, Cagra.0568s0192, Cagra.1961s0082, Cagra.0764s0007, Cagra.0402s0050, Cagra.1626s0049, Cagra.13596s0005, Cagra.3501s0014, Cagra.0345s0008, Cagra.1742s0030, Cagra.0255s0012, Cagra.0447s0005, Cagra.9781s0002, Cagra.1626s0018,
Cagra.21766s0001, Cagra.13768s0010, Cagra.7865s0004, Cagra.0056s0025, Cagra.4909s0046, Cagra.0925s0002, Cagra.4808s0001, Cagra.2350s0006, Cagra.15171s0002, Cagra.2471s0038, Cagra.19122s0001, Cagra.3517s0022, Cagra.1968s0062, Cagra.2117s0030, Cagra.9217s0020, Cagra.1194s0040, Cagra.1209s0013, Cagra.5996s0004, Cagra.3181s0014, Cagra.0712s0028, Cagra.1822s0048, Cagra.1671s0040, Cagra.3418s0007, Cagra.0884s0014, Cagra.2117s0050,
Cagra.0666s0029, Cagra.2117s0051, Cagra.0799s0067, Cagra.2641s0008, Cagra.0698s0001, Cagra.0686s0088, Cagra.0495s0017, Cagra.1367s0001, Cagra.1209s0005, Cagra.1372s0005, Cagra.2175s0021, Cagra.3744s0009, Cagra.6942s0050, Cagra.0147s0067, Cagra.4235s0002, Cagra.0917s0071, Cagra.7090s0001, Cagra.0053s0013, Cagra.5118s0042, Cagra.27441s0001, Cagra.20715s0001, Cagra.2622s0024, Cagra.0897s0063, Cagra.10922s0001, Cagra.29644s0001,
Cagra.0964s0001, Cagra.1890s0002, Cagra.12929s0001, Cagra.18992s0002, Cagra.2238s0098, Cagra.1131s0003, Cagra.3126s0020, Cagra.3501s0046, Cagra.14982s0007, Cagra.14571s0010, Cagra.3160s0003, Cagra.1365s0106, Cagra.3706s0009, Cagra.0566s0016, Cagra.2636s0011, Cagra.3356s0082, Cagra.2519s0032, Cagra.3373s0016, Cagra.0495s0030, Cagra.0562s0051, Cagra.3356s0041, Cagra.0618s0001, Cagra.3807s0059, Cagra.2235s0034, Cagra.2495s0019,
Cagra.0228s0048, Cagra.21528s0001, Cagra.0380s0002, Cagra.27189s0001, Cagra.27856s0002, Cagra.0090s0014, Cagra.3359s0008, Cagra.1642s0005, Cagra.1968s0137, Cagra.0824s0129, Cagra.2418s0029, Cagra.7623s0005, Cagra.0493s0001, Cagra.6942s0033, Cagra.0503s0004, Cagra.0551s0042, Cagra.0906s0017, Cagra.1225s0046, Cagra.8407s0002, Cagra.0255s0013, Cagra.1131s0023, Cagra.3375s0001, Cagra.2542s0001, Cagra.1961s0017, Cagra.0248s0068,
Cagra.0605s0079, Cagra.1914s0008, Cagra.15017s0005, Cagra.1062s0008, Cagra.0897s0062, Cagra.0316s0057, Cagra.1157s0007, Cagra.13923s0001, Cagra.1517s0047, Cagra.0664s0070, Cagra.17175s0002, Cagra.3631s0003, Cagra.1410s0003, Cagra.2519s0033, Cagra.10347s0001, Cagra.2098s0015, Cagra.0534s0051, Cagra.1536s0005, Cagra.4290s0001, Cagra.12696s0003, Cagra.1305s0032, Cagra.30350s0001, Cagra.4923s0009, Cagra.0450s0006, Cagra.0026s0050,
Cagra.3434s0005, Cagra.0228s0007, Cagra.2117s0026, Cagra.5641s0029, Cagra.2238s0011, Cagra.2567s0002, Cagra.2564s0022, Cagra.2007s0006, Cagra.7592s0001, Cagra.1517s0023, Cagra.4247s0012, Cagra.0056s0029, Cagra.1671s0045, Cagra.0094s0017, Cagra.0824s0103, Cagra.4395s0060, Cagra.0288s0012, Cagra.2108s0001, Cagra.0316s0003, Cagra.5280s0001, Cagra.1587s0001, Cagra.7526s0029, Cagra.0993s0099, Cagra.0352s0021, Cagra.5866s0001,
Cagra.0084s0089, Cagra.1968s0030, Cagra.1472s0018, Cagra.2925s0015, Cagra.2350s0044, Cagra.5105s0002, Cagra.0926s0028, Cagra.1613s0004, Cagra.0228s0015, Cagra.1398s0028, Cagra.0418s0016, Cagra.2235s0017, Cagra.0635s0036, Cagra.6925s0001, Cagra.0844s0040, Cagra.2969s0009, Cagra.0248s0118, Cagra.0853s0001, Cagra.8632s0011, Cagra.3325s0008, Cagra.11433s0001, Cagra.2342s0005, Cagra.2204s0006, Cagra.1561s0030, Cagra.0084s0042,
Cagra.0380s0083, Cagra.0402s0036, Cagra.0605s0107, Cagra.1336s0001, Cagra.4003s0036, Cagra.0056s0028, Cagra.0402s0083, Cagra.5224s0001, Cagra.3366s0013, Cagra.1968s0069, Cagra.0612s0062, Cagra.3217s0004, Cagra.10427s0022, Cagra.8164s0003, Cagra.1725s0040, Cagra.12398s0006, Cagra.0664s0022, Cagra.3501s0037, Cagra.3553s0002, Cagra.0268s0019, Cagra.2516s0028, Cagra.1013s0049, Cagra.0568s0184, Cagra.5541s0001, Cagra.1670s0028,
Cagra.2453s0002, Cagra.2197s0005, Cagra.1569s0023, Cagra.1629s0040, Cagra.0612s0038, Cagra.0104s0019, Cagra.26726s0001, Cagra.2179s0043, Cagra.0147s0005, Cagra.1968s0143, Cagra.0004s0009, Cagra.0726s0001, Cagra.0265s0005, Cagra.0946s0007, Cagra.0851s0003, Cagra.0537s0029, Cagra.1062s0061, Cagra.2849s0011, Cagra.1891s0018, Cagra.4006s0014, Cagra.0483s0027, Cagra.0301s0093, Cagra.2374s0028, Cagra.0925s0050, Cagra.11075s0001,
Cagra.4247s0018, Cagra.1443s0007, Cagra.3527s0013, Cagra.28639s0002, Cagra.2350s0089, Cagra.0824s0028, Cagra.13359s0001, Cagra.5627s0002, Cagra.11386s0001, Cagra.1838s0029, Cagra.0568s0146, Cagra.17208s0001
